Organism: Ureibacillus xyleni. Proteins placed by automatic annotation (unreviewed entries).

Sub-pathway: 2-oxobutanoate from L-threonine
Step 1 of 1: threonine ammonia-lyase (EC 4.3.1.19). Genes: ilvA (SAMN05880501_10124, A0A285RAX2)
  L-threonine = 2-oxobutanoate + NH4(+) [RHEA:22108]

Sub-pathway: L-isoleucine from 2-oxobutanoate
Step 1 of 4: acetolactate synthase (EC 2.2.1.6). Genes: SAMN05880501_104225 (A0A285SEC4), SAMN05880501_104226 (A0A285SJE8)
  2 pyruvate + H(+) = (2S)-2-acetolactate + CO2 [RHEA:25249]
Step 2 of 4: ketol-acid reductoisomerase (NADP(+)) (EC 1.1.1.86); ketol-acid reductoisomerase [NAD(P)(+)] (EC 1.1.1.383). Genes: ilvC (SAMN05880501_104227, A0A285SJX3)
  (2R)-2,3-dihydroxy-3-methylbutanoate + NADP(+) = (2S)-2-acetolactate + NADPH + H(+) [RHEA:22068]
  (2R,3R)-2,3-dihydroxy-3-methylpentanoate + NADP(+) = (S)-2-ethyl-2-hydroxy-3-oxobutanoate + NADPH + H(+) [RHEA:13493]
Step 3 of 4: dihydroxy-acid dehydratase (EC 4.2.1.9). Genes: ilvD (SAMN05880501_104224, A0A285SF91)
  (2R,3R)-2,3-dihydroxy-3-methylpentanoate = (S)-3-methyl-2-oxopentanoate + H2O [RHEA:27694]
  (2R)-2,3-dihydroxy-3-methylbutanoate = 3-methyl-2-oxobutanoate + H2O [RHEA:24809]
Step 4 of 4: branched-chain-amino-acid transaminase (EC 2.6.1.42). Genes: SAMN05880501_10474 (A0A285SCN3)
  L-leucine + 2-oxoglutarate = 4-methyl-2-oxopentanoate + L-glutamate [RHEA:18321]
  L-isoleucine + 2-oxoglutarate = (S)-3-methyl-2-oxopentanoate + L-glutamate [RHEA:24801]
  L-valine + 2-oxoglutarate = 3-methyl-2-oxobutanoate + L-glutamate [RHEA:24813]

Pathway: L-isoleucine biosynthesis (amino-acid biosynthesis) in Ureibacillus xyleni.
